# Pantothenate and CoA biosynthesis - Solitalea lacus
KEGG pathway slas00770
Organism: Solitalea lacus (Prokaryotes > Bacteria > Bacteroidota > Solitalea)
Derived from the reference map by orthology, which does not show that the pathway is active here.
Class: Metabolism > Metabolism of cofactors and vitamins

Coenzyme A biosynthesis, pantothenate => CoA (module M00120, complete in this genome)
(1) Pantothenate => D-4'-Phosphopantothenate. ATP + Pantothenate <=> ADP + D-4'-Phosphopantothenate (R03018, EC 2.7.1.33). Catalysed by type III pantothenate kinase: L2B55_03355.
(2) D-4'-Phosphopantothenate => (R)-4'-Phosphopantothenoyl-L-cysteine. CTP + D-4'-Phosphopantothenate + L-Cysteine <=> CMP + Diphosphate + (R)-4'-Phosphopantothenoyl-L-cysteine (R04231, EC 6.3.2.5). Catalysed by phosphopantothenoylcysteine decarboxylase / phosphopantothenate---cysteine ligase: coaBC (L2B55_04820).
(3) (R)-4'-Phosphopantothenoyl-L-cysteine => Pantetheine 4'-phosphate. (R)-4'-Phosphopantothenoyl-L-cysteine <=> Pantetheine 4'-phosphate + CO2 (R03269, EC 4.1.1.36). Catalysed by phosphopantothenoylcysteine decarboxylase / phosphopantothenate---cysteine ligase: coaBC.
(4) Pantetheine 4'-phosphate <=> Dephospho-CoA. ATP + Pantetheine 4'-phosphate <=> Diphosphate + Dephospho-CoA (R03035, EC 2.7.7.3). Catalysed by pantetheine-phosphate adenylyltransferase: coaD (L2B55_07695).
(5) Dephospho-CoA => CoA. ATP + Dephospho-CoA <=> ADP + CoA (R00130, EC 2.7.1.24). Catalysed by dephospho-CoA kinase: coaE (L2B55_12920).

Pantothenate biosynthesis, valine/L-aspartate => pantothenate (module M00119, partly present)
(1) L-Valine <=> 3-Methyl-2-oxobutanoic acid. L-Valine + 2-Oxoglutarate <=> 3-Methyl-2-oxobutanoic acid + L-Glutamate (R01214, EC 2.6.1.42). Catalysed by branched-chain amino acid aminotransferase: L2B55_02465, ilvE (L2B55_10485), L2B55_13350.
(2) 3-Methyl-2-oxobutanoic acid => 2-Dehydropantoate. 5,10-Methylenetetrahydrofolate + 3-Methyl-2-oxobutanoic acid + H2O <=> Tetrahydrofolate + 2-Dehydropantoate (R01226, EC 2.1.2.11). Catalysed by 3-methyl-2-oxobutanoate hydroxymethyltransferase: panB (L2B55_05610).
(3) 2-Dehydropantoate <=> (R)-Pantoate. Reaction R02472. No gene is listed for this step.
(4) New starting compound: L-Aspartate => beta-Alanine. L-Aspartate <=> beta-Alanine + CO2 (R00489, EC 4.1.1.11). Catalysed by aspartate 1-decarboxylase: L2B55_18835.
(5) (R)-Pantoate + beta-Alanine => Pantothenate. ATP + (R)-Pantoate + beta-Alanine <=> AMP + Diphosphate + Pantothenate (R02473, EC 6.3.2.1). Catalysed by pantoate--beta-alanine ligase: panC (L2B55_00025).

Further reactions
  3-Aminopropanal => beta-Alanine. 3-Aminopropanal + NAD+ + H2O <=> beta-Alanine + NADH + H+ (R00904, EC 1.2.1.3). Catalysed by aldehyde dehydrogenase (NAD+): L2B55_06665.
  Pyruvate => (S)-2-Acetolactate. (S)-2-Acetolactate + CO2 <=> 2 Pyruvate (R00226, EC 2.2.1.6). Catalysed by acetolactate synthase I/II/III large subunit: L2B55_03480, ilvB (L2B55_10495); acetolactate synthase I/III small subunit: ilvN (L2B55_10500).
  (S)-2-Acetolactate => (R)-2,3-Dihydroxy-3-methylbutanoate. (R)-2,3-Dihydroxy-3-methylbutanoate + NADP+ <=> (S)-2-Acetolactate + NADPH + H+ (R04439, EC 1.1.1.86). Catalysed by ketol-acid reductoisomerase: ilvC (L2B55_10505).
  (R)-2,3-Dihydroxy-3-methylbutanoate => 3-Methyl-2-oxobutanoic acid. (R)-2,3-Dihydroxy-3-methylbutanoate <=> 3-Methyl-2-oxobutanoic acid + H2O (R04441, EC 4.2.1.9). Catalysed by dihydroxy-acid dehydratase: ilvD (L2B55_10490).
  Pantetheine => Pantetheine 4'-phosphate. ATP + Pantetheine <=> ADP + Pantetheine 4'-phosphate (R02971, EC 2.7.1.33). Catalysed by type III pantothenate kinase: L2B55_03355.
  N-((R)-Pantothenoyl)-L-cysteine => (R)-4'-Phosphopantothenoyl-L-cysteine. ATP + N-((R)-Pantothenoyl)-L-cysteine <=> ADP + (R)-4'-Phosphopantothenoyl-L-cysteine (R04391, EC 2.7.1.33). Catalysed by type III pantothenate kinase: L2B55_03355.

Modules complete in this genome
  Valine/isoleucine biosynthesis, pyruvate => valine / 2-oxobutanoate => isoleucine (M00019)
  Coenzyme A biosynthesis, pantothenate => CoA (M00120)
